Malonyl-CoA biosynthesis in Epilithonimonas xixisoli

Class: Lipid metabolism. Proteins placed by automatic annotation (unreviewed entries).

Sub-pathway: malonyl-CoA from acetyl-CoA
Step 1 of 1: biotin carboxylase (EC 6.3.4.14). Genes: B0I22_2649 (A0A4R8ID09)
  N(6)-biotinyl-L-lysyl-[protein] + hydrogencarbonate + ATP = N(6)-carboxybiotinyl-L-lysyl-[protein] + ADP + phosphate + H(+) [RHEA:13501]
Step 1 of 1: acetyl-CoA carboxytransferase (EC 2.1.3.15). Genes: accA (B0I22_2641, A0A4V3H294), accD (B0I22_2117, A0A4V3H2L1)
  N(6)-carboxybiotinyl-L-lysyl-[protein] + acetyl-CoA = N(6)-biotinyl-L-lysyl-[protein] + malonyl-CoA [RHEA:54728]
